Organism: Tilletiopsis washingtonensis. Proteins placed by automatic annotation (unreviewed entries).

Sub-pathway: prephenate from chorismate
Step 1 of 1: chorismate mutase (EC 5.4.99.5). Genes: FA09DRAFT_327386 (A0A316ZI94)
  chorismate = prephenate [RHEA:13897]

Pathway: prephenate biosynthesis (metabolic intermediate biosynthesis) in Tilletiopsis washingtonensis.
